D-gluconate degradation in Paraphaeosphaeria sporulosa

Class: Carbohydrate acid metabolism. Proteins placed by automatic annotation (unreviewed entries).

Member: gluconokinase (EC 2.7.1.12). Genes: CC84DRAFT_168178 (A0A177CZQ0)
  D-gluconate + ATP = 6-phospho-D-gluconate + ADP + H(+) [RHEA:19433]
